Pyridoxine 5'-phosphate biosynthesis in Swaminathania salitolerans

Class: Cofactor biosynthesis. Proteins placed by automatic annotation (unreviewed entries).

Sub-pathway: pyridoxine 5'-phosphate from D-erythrose 4-phosphate
Step 4 of 5: 4-hydroxythreonine-4-phosphate dehydrogenase (EC 1.1.1.262). Genes: pdxA (SSA02_24430, A0A511BSM0)
  4-(phosphooxy)-L-threonine + NAD(+) = 3-amino-2-oxopropyl phosphate + CO2 + NADH [RHEA:32275]
Step 5 of 5: pyridoxine 5'-phosphate synthase (EC 2.6.99.2). Genes: pdxJ (SSA02_24440, A0A511BSI1)
  3-amino-2-oxopropyl phosphate + 1-deoxy-D-xylulose 5-phosphate = pyridoxine 5'-phosphate + phosphate + 2 H2O + H(+) [RHEA:15265]
